Protein biosynthesis > organelle machinery > plastidial ribosome > large ribosomal subunit proteome > component psRPL10 or mtRPL10
Glycine max, MapMan bin assignment (PLAZA 5.0)

Identifier: 17.7.2.1.8
Parent bin: Protein biosynthesis > organelle machinery > plastidial ribosome > large ribosomal subunit proteome

Genes assigned to this bin (2):
- Glyma.13G155300
- LOC100791748 (50S ribosomal protein L10, chloroplastic)
